A KEGG organism pathway
Organism: Williamsia herbipolensis (Prokaryotes > Bacteria > Actinomycetota > Williamsia)
Derived from the reference map by orthology, which does not show that the pathway is active here.

Reaction sequence 1:
1) Sulfate <=> Adenylyl sulfate. ATP + Sulfate <=> Diphosphate + Adenylyl sulfate (R00529, EC 2.7.7.4). Catalysed by bifunctional enzyme CysN/CysC: cysC (OG579_17700), cysC (OG579_18360); sulfate adenylyltransferase subunit 1: OG579_05090; sulfate adenylyltransferase subunit 2: cysD (OG579_17695), cysD (OG579_18365), OG579_05085.
2) Adenylyl sulfate => 3'-Phosphoadenylyl sulfate. ATP + Adenylyl sulfate <=> ADP + 3'-Phosphoadenylyl sulfate (R00509, EC 2.7.1.25). Catalysed by bifunctional enzyme CysN/CysC: cysC.
3) 3'-Phosphoadenylyl sulfate => Sulfite. Thioredoxin + 3'-Phosphoadenylyl sulfate <=> Thioredoxin disulfide + Sulfite + Adenosine 3',5'-bisphosphate (R02021, EC 1.8.4.8). Catalysed by phosphoadenosine phosphosulfate reductase: OG579_05080.
4) Sulfite <=> Hydrogen sulfide. Hydrogen sulfide + 3 NADP+ + 3 H2O <=> Sulfite + 3 NADPH + 3 H+ (R00858, EC 1.8.1.2). Catalysed by sulfite reductase (NADPH) flavoprotein alpha-component: OG579_02655. Alternatively: Hydrogen sulfide + 6 Oxidized ferredoxin + 3 H2O <=> Sulfite + 6 Reduced ferredoxin + 6 H+ (R00859, EC 1.8.7.1). Catalysed by sulfite reductase (ferredoxin): OG579_05075.

Reaction sequence 2:
1) L-Serine => O-Acetyl-L-serine. L-Serine + Acetyl-CoA <=> O-Acetyl-L-serine + CoA (R00586, EC 2.3.1.30). Catalysed by serine O-acetyltransferase: OG579_02785.
2) O-Acetyl-L-serine + Hydrogen sulfide => L-Cysteine. O-Acetyl-L-serine + Hydrogen sulfide <=> L-Cysteine + Acetate (R00897, EC 2.5.1.47). Catalysed by cysteine synthase: OG579_08645.

Further reactions:
  3'-Phosphoadenylyl sulfate => Adenylyl sulfate. 3'-Phosphoadenylyl sulfate + H2O <=> Adenylyl sulfate + Orthophosphate (R00508, EC 3.1.3.7). Catalysed by 3'(2'), 5'-bisphosphate nucleotidase: OG579_17705, OG579_19475; bifunctional oligoribonuclease and PAP phosphatase NrnA: OG579_00920.
  O-Succinyl-L-homoserine + Hydrogen sulfide => Succinate + L-Homocysteine. O-Succinyl-L-homoserine + Hydrogen sulfide <=> L-Homocysteine + Succinate (R01288, EC 2.5.1.48, 2.5.1.-). Catalysed by cystathionine gamma-synthase: OG579_20680; O-succinylhomoserine sulfhydrylase: OG579_09695.
  Hydrogen sulfide => Polysulfide. n Hydrogen sulfide + n Quinone <=> Polysulfide + n Hydroquinone (R10152, EC 1.8.5.4). Catalysed by sulfide:quinone oxidoreductase: OG579_02975.
  Thiosulfate => Sulfite. Thiosulfate + Cyanide ion <=> Sulfite + Thiocyanate (R01931, EC 2.8.1.1). Catalysed by thiosulfate/3-mercaptopyruvate sulfurtransferase: OG579_17955, OG579_21410, OG579_02970, OG579_14305, OG579_14310.
  L-Homoserine => O-Succinyl-L-homoserine. Succinyl-CoA + L-Homoserine <=> CoA + O-Succinyl-L-homoserine (R01777, EC 2.3.1.46). Catalysed by homoserine O-acetyltransferase/O-succinyltransferase: OG579_21140.
  Alkanesulfonate => Sulfite. Alkanesulfonate + Reduced FMN + Oxygen <=> Aldehyde + FMN + Sulfite + H2O (R07210, EC 1.14.14.5). Catalysed by alkanesulfonate monooxygenase: OG579_16520, OG579_11095.
  Dimethyl sulfone => Methanesulfonic acid. Dimethyl sulfone + 2 Reduced FMN + 2 Oxygen <=> Methanesulfonic acid + Formaldehyde + 2 FMN + 2 H2O (R10203, EC 1.14.14.35). Catalysed by dimethylsulfone monooxygenase: sfnG (OG579_11100).
  Methanesulfonic acid => Sulfite. Methanesulfonic acid + Reduced FMN + Oxygen <=> FMN + Sulfite + H2O + Formaldehyde (R10206, EC 1.14.14.34, 1.14.14.5). Catalysed by alkanesulfonate monooxygenase: OG579_16520, OG579_11095.

Other genes on the map:
  OG579_05120: sulfate ABC transporter substrate-binding protein [K23163]
  OG579_08530: sulfate ABC transporter substrate-binding protein [K23163]
  cysT (OG579_05115): sulfate ABC transporter permease subunit CysT [K02046]
  cysT (OG579_08525): sulfate ABC transporter permease subunit CysT [K02046]
  cysW (OG579_05110): sulfate ABC transporter permease subunit CysW [K02047]
  OG579_08520: sulfate ABC transporter permease subunit [K02047]
  OG579_05105: sulfate ABC transporter ATP-binding protein [K02045; EC 7.3.2.3]
  OG579_16525: ABC transporter substrate-binding protein [K15553]
  OG579_16535: ABC transporter permease [K15554]
  OG579_16530: ABC transporter ATP-binding protein [K15555; EC 7.6.2.14]

This pathway is Sulfur metabolism - Williamsia herbipolensis.
KEGG pathway whr00920
Class: Metabolism > Energy metabolism

Sulfur is an essential element for life and the metabolism of organic sulfur compounds plays an important role in the global sulfur cycle. Sulfur occurs in various oxidation states ranging from +6 in sulfate to -2 in sulfide (H2S). Sulfate reduction can occur in both an energy consuming assimilatory pathway and an energy producing dissimilatory pathway. The assimilatory pathway, which is found in a wide range of organisms, produces reduced sulfur compounds for the biosynthesis of S-containing amino acids and does not lead to direct excretion of sulfide. In the dissimilatory pathway, which is restricted to obligatory anaerobic bacterial and archaeal lineages, sulfate (or sulfur) is the terminal electron acceptor of the respiratory chain producing large quantities of inorganic sulfide. Both pathways start from the activation of sulfate by reaction with ATP to form adenylyl sulfate (APS). In the assimilatory pathway APS is converted to 3'-phosphoadenylyl sulfate (PAPS) and then reduced to sulfite, and sulfite is further reduced to sulfide by the assimilatory sulfite reductase. In the dissimilatory pathway APS is directly reduced to sulfite, and sulfite is further reduced to sulfide by the dissimilatory sulfite reductase. The capacity for oxidation of sulfur is quite widespread among bacteria and archaea, comprising phototrophs and chemolithoautotrophs. The SOX (sulfur-oxidation) system is a well-known sulfur oxidation pathway and is found in both photosynthetic and non-photosynthetic sulfur-oxidizing bacteria. Green sulfur bacteria and purple sulfur bacteria carry out anoxygenic photosynthesis with reduced sulfur compounds such as sulfide and elemental sulfur, as well as thiosulfate (in some species with the SOX system), as the electron donor for photoautotrophic growth. In some chemolithoautotrophic sulfur oxidizers (such as Thiobacillus denitrificans), it has been suggested that dissimilatory sulfur reduction enzymes operate in the reverse direction, forming a sulfur oxidation pathway from sulfite to APS and then to sulfate.

Modules complete in this genome:
  Cysteine biosynthesis, serine => cysteine (M00021)
  Assimilatory sulfate reduction, sulfate => H2S (M00176)
